# RNA biosynthesis > transcriptional regulation > transcription factor (E2F)

Organism: Sorghum bicolor
Source: MapMan bin assignment (PLAZA 5.0)

Genes assigned to this bin (6):
LOC8061020, LOC8061495, LOC8073003, LOC8079845, LOC8080262, Sobic.004G243900

Identifier: 15.5.10
Parent bin: RNA biosynthesis > transcriptional regulation
